Organism: Arabidopsis thaliana
Source: MapMan bin assignment (MapMan store resource 532)

Genes assigned to this bin (1):
- AT1G73180 (Eukaryotic translation initiation factor eIF2A family protein)

MapMan bin: Protein biosynthesis > translation initiation > eIF2A-eIF5B initiator tRNA carrier complex > component eIF2A
Identifier: 17.3.3.1
Parent bin: Protein biosynthesis > translation initiation > eIF2A-eIF5B initiator tRNA carrier complex
